Molybdopterin biosynthesis in Trichoplax adhaerens

Class: Cofactor biosynthesis. Proteins placed by automatic annotation (unreviewed entries).

Member: molybdopterin synthase (EC 2.8.1.12). Genes: TRIADDRAFT_23075 (B3RRC7)
  2 [molybdopterin-synthase sulfur-carrier protein]-C-terminal-Gly-aminoethanethioate + cyclic pyranopterin phosphate + H2O = molybdopterin + 2 [molybdopterin-synthase sulfur-carrier protein]-C-terminal Gly-Gly + 2 H(+) [RHEA:26333]
Member: molybdopterin molybdotransferase (EC 2.10.1.1); molybdopterin adenylyltransferase (EC 2.7.7.75). Genes: TRIADDRAFT_61235 (B3SAE9)
  adenylyl-molybdopterin + molybdate = Mo-molybdopterin + AMP + H(+) [RHEA:35047]
  molybdopterin + ATP + H(+) = adenylyl-molybdopterin + diphosphate [RHEA:31331]
Member: cyclic pyranopterin monophosphate synthase (EC 4.6.1.17); GTP 3',8-cyclase (EC 4.1.99.22). Genes: TRIADDRAFT_61388 (B3SAV0)
  (8S)-3',8-cyclo-7,8-dihydroguanosine 5'-triphosphate = cyclic pyranopterin phosphate + diphosphate [RHEA:49580]
  GTP + AH2 + S-adenosyl-L-methionine = (8S)-3',8-cyclo-7,8-dihydroguanosine 5'-triphosphate + 5'-deoxyadenosine + L-methionine + A + H(+) [RHEA:49576]
